Glycolysis in Thalassotalea piscium

Class: Carbohydrate degradation. Proteins placed by automatic annotation (unreviewed entries).

Sub-pathway: D-glyceraldehyde 3-phosphate and glycerone phosphate from D-glucose
Step 2 of 4: glucose-6-phosphate isomerase (EC 5.3.1.9). Genes: pgi (HNQ55_000305, A0A7X0TS70), pgi (HNQ55_000712, A0A7X0TSK3)
  alpha-D-glucose 6-phosphate = beta-D-fructose 6-phosphate [RHEA:11816]
Step 3 of 4: 6-phosphofructokinase (EC 2.7.1.11). Genes: HNQ55_000789 (A0A7X0NF34)
  beta-D-fructose 6-phosphate + ATP = beta-D-fructose 1,6-bisphosphate + ADP + H(+) [RHEA:16109]
Step 4 of 4: fructose-bisphosphate aldolase (EC 4.1.2.13). Genes: HNQ55_002077 (A0A7X0TTT0)
  beta-D-fructose 1,6-bisphosphate = D-glyceraldehyde 3-phosphate + dihydroxyacetone phosphate [RHEA:14729]

Sub-pathway: D-glyceraldehyde 3-phosphate from glycerone phosphate
Step 1 of 1: triose-phosphate isomerase (EC 5.3.1.1). Genes: tpiA (HNQ55_000719, A0A7X0NFB8)
  D-glyceraldehyde 3-phosphate = dihydroxyacetone phosphate [RHEA:18585]

Sub-pathway: pyruvate from D-glyceraldehyde 3-phosphate
Step 2 of 5: phosphoglycerate kinase (EC 2.7.2.3). Genes: pgk (HNQ55_002076, A0A7X0TTY4)
  (2R)-3-phosphoglycerate + ATP = (2R)-3-phospho-glyceroyl phosphate + ADP [RHEA:14801]
Step 3 of 5: phosphoglycerate mutase (2,3-diphosphoglycerate-dependent) (EC 5.4.2.11); phosphoglycerate mutase (2,3-diphosphoglycerate-independent) (EC 5.4.2.12). Genes: gpmI (HNQ55_002938, A0A7X0NJ74)
  (2R)-2-phosphoglycerate = (2R)-3-phosphoglycerate [RHEA:15901]
Step 4 of 5: phosphopyruvate hydratase (EC 4.2.1.11). Genes: eno (HNQ55_001434, A0A7X0NGG5)
  (2R)-2-phosphoglycerate = phosphoenolpyruvate + H2O [RHEA:10164]
Step 5 of 5: pyruvate kinase (EC 2.7.1.40). Genes: HNQ55_000790 (A0A7X0NFB9)
  pyruvate + ATP = phosphoenolpyruvate + ADP + H(+) [RHEA:18157]
